MapMan bin: Multi-process regulation > RAM (Regulation of Ace2 and Morphogenesis) signalling > protein kinase component (NDR)
Species: Aquilegia oxysepala
Database: MapMan bin assignment (PLAZA 5.0)
Identifier: 27.12.1
Parent bin: Multi-process regulation > RAM (Regulation of Ace2 and Morphogenesis) signalling

Genes assigned to this bin (4):
Aqoxy5G00206, Aqoxy5G01230, Aqoxy2G03679, Aqoxy7G01142
